Malonyl-CoA biosynthesis in Parasphaerochaeta coccoides DSM 17374

Class: Lipid metabolism. Proteins placed by automatic annotation (unreviewed entries).

Sub-pathway: malonyl-CoA from acetyl-CoA
Step 1 of 1: acetyl-CoA carboxytransferase (EC 2.1.3.15). Genes: accD (Spico_1565, F4GJM0), accA (Spico_1566, F4GJM1)
  N(6)-carboxybiotinyl-L-lysyl-[protein] + acetyl-CoA = N(6)-biotinyl-L-lysyl-[protein] + malonyl-CoA [RHEA:54728]
